# Pentose and glucuronate interconversions - Candidatus Bathyarchaeota archaeon BA2
KEGG pathway barb00040
Organism: Candidatus Bathyarchaeota archaeon BA2 (Prokaryotes > Archaea > Bathyarchaeota > unclassified Bathyarchaeota)
Derived from the reference map by orthology, which does not show that the pathway is active here.
Class: Metabolism > Carbohydrate metabolism

## Reactions
UDP-glucose <=> UDP-glucuronate. UDP-glucose + H2O + 2 NAD+ <=> UDP-glucuronate + 2 NADH + 2 H+ (R00286, EC 1.1.1.22). Catalysed by UDPglucose 6-dehydrogenase: aglM (AOA66_0143).
D-Glucose 1-phosphate => UDP-glucose. UTP + D-Glucose 1-phosphate <=> Diphosphate + UDP-glucose (R00289, EC 2.7.7.9). Catalysed by UTP--glucose-1-phosphate uridylyltransferase: aglF (AOA66_0144).

## Compounds on the reference map, across all species
Pyruvate; 2-Oxoglutarate; UDP-glucose; D-Glucose 1-phosphate; Glycerone phosphate; Glycerol; UDP-glucuronate; D-Xylose; D-Glucuronate; D-Ribulose 5-phosphate; 2-Dehydro-3-deoxy-D-gluconate; D-Arabinose; D-Xylulose 5-phosphate; L-Arabinose; Glycolaldehyde; D-Ribulose; D-Xylulose; L-Xylulose; D-Galacturonate; Xylitol; 2,5-Dioxopentanoate; Pectate; Ribitol; D-Lyxose; D-Xylonate; L-Ribulose; D-Mannonate; L-Arabitol; D-Tagaturonate; 3-Dehydro-L-gulonate; Pectin; CDP-ribitol; L-Gulonate; D-Altronate; D-Fructuronate; D-Ribitol 5-phosphate; L-Ribulose 5-phosphate; L-Lyxose; D-Arabitol; D-Xylonolactone; Digalacturonate; L-Glyceraldehyde; D-Xylono-1,4-lactone; beta-D-Glucuronoside; L-Xylulose 5-phosphate; 2-Dehydro-3-deoxy-D-xylonate; 5-Dehydro-4-deoxy-D-glucuronate; (4S)-4,6-Dihydroxy-2,5-dioxohexanoate; (4R,5S)-4,5,6-Trihydroxy-2,3-dioxohexanoate; D-Glucuronate 1-phosphate; L-Xylonate; L-Lyxonate; 4-(4-Deoxy-alpha-D-gluc-4-enuronosyl)-D-galacturonate; L-Xylulose 1-phosphate; 3-Dehydro-L-gulonate 6-phosphate; L-Galactonate; 2-Dehydro-3-deoxy-L-galactonate; D-Ribulose 1-phosphate; 4-Deoxy-L-threo-hex-4-enopyranuronate

## Related pathways
Glycolysis / Gluconeogenesis; Citrate cycle (TCA cycle); Pentose phosphate pathway; Galactose metabolism; Starch and sucrose metabolism; Amino sugar and nucleotide sugar metabolism; Inositol phosphate metabolism; Riboflavin metabolism
